One subsystem of EMBL GEMs Gelidibacter algens ACAM 536, a genome-scale metabolic model of Gelidibacter algens ACAM 536: 88 reactions and 46 genes.
The model file names no subsystems; reactions are grouped by the subsystem or pathway that their identifiers have in BiGG, VMH, KEGG or MetaCyc, so a group may be only a fragment of its pathway.

reaction | equation | compartment | EC | gene rule | PMID
Adenylate kinase | AMP + ATP ⇌ 2 ADP | cytosol | 2.7.4.3 | WP_083993891.1 | -
Adentylate kinase (GTP) | AMP + GTP ⇌ ADP + GDP | cytosol | 2.7.4.4 | WP_066432464.1 or WP_083993891.1 | -
Ap4A synthetase | 2 ATP + H+ → P1,P4-Bis(5'-adenosyl) tetraphosphate + Diphosphate | cytosol | 2.7.7 | WP_066431963.1 | -
Ap4A hydrolase | P1,P4-Bis(5'-adenosyl) tetraphosphate + H2O → 2 ADP + 2 H+ | cytosol | 3.6.1.41 | WP_066430743.1 | -
ATP amine hydrolysis (spontaneous) | ATP + H+ + H2O → ITP + Ammonium | cytosol | 3.5.4.18 | none (spontaneous) | -
Adentylate kinase (ITP) | AMP + ITP ⇌ ADP + IDP | cytosol | - | WP_083993891.1 | -
Nucleoside-triphosphatase (ITP) | H2O + ITP → H+ + IDP + Phosphate | cytosol | 3.6.1.5 | WP_066434835.1 | -
Nucleoside triphosphate pyrophosphorylase (itp) | H2O + ITP → H+ + IMP + Diphosphate | cytosol | 3.6.1.8 | WP_066436547.1 or WP_066436849.1 | -
5'-nucleotidase (IMP) | H2O + IMP → Inosine + Phosphate | cytosol | 3.1.3.5 | WP_066432079.1 | -
Purine-nucleoside phosphorylase (Inosine) | Inosine + Phosphate ⇌ Hypoxanthine + Alpha-D-Ribose 1-phosphate | cytosol | 2.4.2.15 | WP_066430752.1 or WP_066432130.1 | -
Hypoxanthine dehydrogenase | H2O + Hypoxanthine + NAD+ → H+ + NADH + Xanthine | cytosol | 1.17.1.4 | WP_066434160.1 or WP_066434171.1 or WP_066434178.1 | -
Purine-nucleoside phosphorylase (Xanthosine) | Phosphate + Xanthosine ⇌ Alpha-D-Ribose 1-phosphate + Xanthine | cytosol | 2.4.2.1 | WP_066430752.1 or WP_066432130.1 | -
Purine-nucleoside phosphorylase (Adenosine) | Adenosine + Phosphate ⇌ Adenine + Alpha-D-Ribose 1-phosphate | cytosol | 2.4.2.1 | WP_066430752.1 or WP_066432130.1 | -
Adenine deaminase | Adenine + H+ + H2O → Hypoxanthine + Ammonium | cytosol | 3.5.4.2 | WP_066430055.1 or WP_066437571.1 | -
Purine-nucleoside phosphorylase (Deoxyinosine) | Deoxyinosine + Phosphate ⇌ 2-Deoxy-D-ribose 1-phosphate + Hypoxanthine | cytosol | 2.4.2.4 | WP_066430752.1 or WP_066432130.1 | -
Deoxyuridine phosphorylase | Deoxyuridine + Phosphate ⇌ 2-Deoxy-D-ribose 1-phosphate + Uracil | cytosol | 2.4.2.4 | WP_066430752.1 or WP_066432130.1 | -
Purine-nucleoside phosphorylase (Deoxyadenosine) | Deoxyadenosine + Phosphate ⇌ 2-Deoxy-D-ribose 1-phosphate + Adenine | cytosol | 2.4.2.1 | WP_066430752.1 or WP_066432130.1 | -
Purine-nucleoside phosphorylase (Deoxyguanosine) | Deoxyguanosine + Phosphate ⇌ 2-Deoxy-D-ribose 1-phosphate + Guanine | cytosol | 2.4.2.4 | WP_066430752.1 or WP_066432130.1 | -
Thymidine phosphorylase | Phosphate + Thymidine ⇌ 2-Deoxy-D-ribose 1-phosphate + Thymine | cytosol | 2.4.2.4 | - | -
Guanine deaminase | Guanine + H+ + H2O → Ammonium + Xanthine | cytosol | 3.5.4.3 | WP_066430769.1 | -
Xanthine dehydrogenase | H2O + NAD+ + Xanthine → H+ + NADH + Urate | cytosol | 1.17.1.4 | WP_066434160.1 or WP_066434171.1 or WP_066434178.1 | -
Purine-nucleoside phosphorylase (Guanosine) | Guanosine + Phosphate ⇌ Guanine + Alpha-D-Ribose 1-phosphate | cytosol | 2.4.2.15 | WP_066430752.1 or WP_066432130.1 | -
Dihydrouracil dehydrogenase (NAD) | 5,6-dihydrouracil + NAD+ ⇌ H+ + NADH + Uracil | cytosol | 1.3.1.1 | - | -
Uracil phosphoribosyltransferase | 5-Phospho-alpha-D-ribose 1-diphosphate + Uracil → Diphosphate + UMP | cytosol | 2.4.2.9 | WP_066435298.1 or WP_066436897.1 or WP_066437875.1 | -
5'-nucleotidase (UMP) | H2O + UMP → Phosphate + Uridine | cytosol | 3.1.3.5 | WP_066432076.1 or WP_066432079.1 or WP_066436400.1 | -
Uridine kinase  ATPUridine | ATP + Uridine → ADP + H+ + UMP | cytosol | 2.7.1.48 | WP_066430098.1 | -
UMP kinase | ATP + UMP ⇌ ADP + UDP | cytosol | 2.7.4.4 | WP_066431859.1 or WP_066438270.1 | -
Uridine kinase (GTP:Uridine) | GTP + Uridine → GDP + H+ + UMP | cytosol | 2.7.1.48 | WP_066430098.1 | -
Cytosine deaminase | Cytosine + H+ + H2O → Ammonium + Uracil | cytosol | 3.5.4.1 | WP_066431686.1 | -
Cytidylate kinase (CMP) | ATP + CMP ⇌ ADP + CDP | cytosol | 2.7.4.25 | WP_066438270.1 | -
Nucleoside-diphosphate kinase (ATP:CDP) | ATP + CDP ⇌ ADP + CTP | cytosol | 2.7.4.6 | WP_066432708.1 | -
Nucleoside-triphosphatase (CTP) | CTP + H2O → CDP + H+ + Phosphate | cytosol | 3.6.1.5 | WP_066434835.1 | -
Pyruvate kinase(4) | CDP + H+ + Phosphoenolpyruvate → CTP + Pyruvate | cytosol | 2.7.1.40 | WP_066434555.1 | -
Nucleoside triphosphate pyrophosphorylase (ctp) | CTP + H2O → CMP + H+ + Diphosphate | cytosol | 3.6.1.8 | WP_066436849.1 | -
Ribonucleoside-diphosphate reductase (CDP) | CDP + Reduced thioredoxin → DCDP + H2O + Oxidized thioredoxin | cytosol | 1.17.4.1 | WP_066436077.1 or WP_066437458.1 or (WP_066431694.1 and WP_066431906.1) | -
Cytidylate kinase (dCMP) | ATP + DCMP ⇌ ADP + DCDP | cytosol | 2.7.4.25 | WP_066438270.1 | -
Nucleoside-diphosphate kinase (ATP:dCDP) | ATP + DCDP ⇌ ADP + DCTP | cytosol | 2.7.4.6 | WP_066432708.1 | -
Nucleoside triphosphate pyrophosphorylase (dctp) | DCTP + H2O → DCMP + H+ + Diphosphate | cytosol | 3.6.1.65 | WP_066436849.1 | -
5'-nucleotidase (dCMP) | DCMP + H2O → Deoxycytidine + Phosphate | cytosol | 3.1.3.89 | WP_066432076.1 | -
Deoxycytidine deaminase | Deoxycytidine + H+ + H2O → Deoxyuridine + Ammonium | cytosol | 3.5.4.5 | WP_066432902.1 | -
Deoxyuridine kinase (ATP:Deoxyuridine) | ATP + Deoxyuridine → ADP + DUMP + H+ | cytosol | 2.7.1.21 | WP_066431058.1 | -
5'-nucleotidase (dUMP) | DUMP + H2O → Deoxyuridine + Phosphate | cytosol | 3.1.3.89 | WP_066432076.1 or WP_066436400.1 | -
Thymidylate synthase | DUMP + 5,10-Methylenetetrahydrofolate → 7,8-Dihydrofolate + DTMP | cytosol | 2.1.1.45 | WP_066433208.1 | -
DTMP kinase | ATP + DTMP ⇌ ADP + DTDP | cytosol | 2.7.4.9 | - | -
Nucleoside-diphosphate kinase (ATP:dTDP) | ATP + DTDP ⇌ ADP + DTTP | cytosol | 2.7.4.6 | WP_066432708.1 | -
Nucleoside triphosphate pyrophosphorylase (dttp) | DTTP + H2O → DTMP + H+ + Diphosphate | cytosol | 3.6.1.19 | WP_066436849.1 | -
5'-nucleotidase (dTMP) | DTMP + H2O → Phosphate + Thymidine | cytosol | 3.1.3.89 | WP_066432076.1 or WP_066436400.1 | -
Thymidine kinase (ATP:thymidine) | ATP + Thymidine → ADP + DTMP + H+ | cytosol | 2.7.1.21 | WP_066431058.1 | -
Uridylate kinase (dUMP) | ATP + DUMP ⇌ ADP + DUDP | cytosol | 2.7.4.9 | WP_066438270.1 | -
Nucleoside-diphosphate kinase (ATP:dUDP) | ATP + DUDP ⇌ ADP + DUTP | cytosol | 2.7.4.6 | WP_066432708.1 | -
DUTP diphosphatase | DUTP + H2O → DUMP + H+ + Diphosphate | cytosol | 3.6.1.23 | WP_066436849.1 or WP_066437833.1 | -
Diguanylate cyclase | 2 GTP → 2 Diphosphate + Cyclic diguanosine monophosphate | cytosol | - | WP_066429649.1 or WP_066433339.1 or WP_066434101.1 or WP_066436071.1 or WP_066436720.1 or WP_083993969.1 | -
GTP amine hydrolysis (spontaneous) | GTP + H+ + H2O → Ammonium + XTP | cytosol | - | none (spontaneous) | -
Nucleoside triphosphate pyrophosphorylase (xtp) | H2O + XTP → H+ + Diphosphate + Xanthosine 5'-phosphate | cytosol | 3.6.1.66 | WP_066436547.1 | -
5'-nucleotidase (XMP) | H2O + Xanthosine 5'-phosphate → Phosphate + Xanthosine | cytosol | 3.1.3.5 | WP_066432076.1 or WP_066432079.1 | -
Linear diguanylate phosphodiesterase | H2O + 5-Phosphoguanylyl(3->5)guanosine → 2 GMP + H+ | cytosol | - | - | -
Guanylate kinase (GMP:ATP) | ATP + GMP ⇌ ADP + GDP | cytosol | 2.7.4.8 | WP_066432464.1 | -
5'-nucleotidase (GMP) | GMP + H2O → Guanosine + Phosphate | cytosol | 3.1.3.5 | WP_066432076.1 or WP_066432079.1 | -
Nucleoside-diphosphate kinase (ATP:GDP) | ATP + GDP ⇌ ADP + GTP | cytosol | 2.7.4.6 | WP_066432708.1 | -
Nucleoside-diphosphate kinase (ATP:UDP) | ATP + UDP ⇌ ADP + UTP | cytosol | 2.7.4.6 | WP_066432708.1 | -
Nucleoside triphosphate pyrophosphorylase (utp) | H2O + UTP → H+ + Diphosphate + UMP | cytosol | 3.6.1.8 | WP_066436849.1 | -
Nicotinate-nucleotide adenylyltransferase | ATP + H+ + Nicotinate D-ribonucleotide ⇌ Deamino-NAD+ + Diphosphate | cytosol | 2.7.7.18 | WP_066432277.1 | -
5'-nucleotidase (CMP) | CMP + H2O → Cytidine + Phosphate | cytosol | 3.1.3.91 | WP_066432076.1 or WP_066432079.1 | -
Cytidine deaminase | Cytidine + H+ + H2O → Ammonium + Uridine | cytosol | 3.5.4.5 | WP_066432902.1 | -
ATP:cytidine 5'-phosphotransferase | ATP + Cytidine → ADP + CMP + H+ | cytosol | 2.7.1.48 | WP_066430098.1 | -
Cytidine kinase (GTP) | Cytidine + GTP → CMP + GDP + H+ | cytosol | 2.7.1.48 | WP_066430098.1 | -
5'-nucleotidase (AMP) | AMP + H2O → Adenosine + Phosphate | cytosol | 3.1.3.5 | WP_066432076.1 or WP_066432079.1 | -
Adenosine kinase | Adenosine + ATP → ADP + AMP + H+ | cytosol | 2.7.1.74 | WP_066434571.1 or WP_066437972.1 | -
Nucleoside-triphosphatase (GTP) | GTP + H2O → GDP + H+ + Phosphate | cytosol | 3.6.5.6 | WP_066434835.1 | -
Nucleoside triphosphate pyrophosphorylase (gtp) | GTP + H2O → GMP + H+ + Diphosphate | cytosol | 3.6.1.8 | WP_066436849.1 | -
Nucleoside triphosphate pyrophosphorylase (atp) | ATP + H2O → AMP + H+ + Diphosphate | cytosol | 3.6.1.8 | WP_066436849.1 | -
Pyruvate kinase(2) | H+ + Phosphoenolpyruvate + UDP → Pyruvate + UTP | cytosol | 2.7.1.40 | WP_066434555.1 | -
Pyruvate kinase(3) | GDP + H+ + Phosphoenolpyruvate → GTP + Pyruvate | cytosol | 2.7.1.40 | WP_066434555.1 | -
Ribonucleoside-diphosphate reductase (ADP) | ADP + Reduced thioredoxin → DADP + H2O + Oxidized thioredoxin | cytosol | 1.17.4.1 | WP_066436077.1 or WP_066437458.1 or (WP_066431694.1 and WP_066431906.1) | -
Deoxyadenylate kinase | ATP + DAMP ⇌ ADP + DADP | cytosol | 2.7.4.3 | WP_066436819.1 or WP_083993891.1 | -
Nucleoside-diphosphate kinase (ATP:dADP) | ATP + DADP ⇌ ADP + DATP | cytosol | 2.7.4.6 | WP_066432708.1 | -
DATP amine hydrolysis (spontaneous) | DATP + H+ + H2O → DITP + Ammonium | cytosol | - | none (spontaneous) | -
Nucleoside triphosphate pyrophosphorylase (ditp) | DITP + H2O → DIMP + H+ + Diphosphate | cytosol | 3.6.1.66 | WP_066436547.1 or WP_066436849.1 | -
5'-nucleotidase (dIMP) | DIMP + H2O → Deoxyinosine + Phosphate | cytosol | - | - | -
Nucleoside triphosphate pyrophosphorylase (datp) | DATP + H2O → DAMP + H+ + Diphosphate | cytosol | 3.6.1.19 | WP_066436849.1 | -
5'-nucleotidase (dAMP) | DAMP + H2O → Deoxyadenosine + Phosphate | cytosol | 3.1.3.89 | WP_066432076.1 | -
Ribonucleoside-diphosphate reductase (GDP) | GDP + Reduced thioredoxin → DGDP + H2O + Oxidized thioredoxin | cytosol | 1.17.4.1 | WP_066436077.1 or WP_066437458.1 or (WP_066431694.1 and WP_066431906.1) | -
Deoxyguanylate kinase (dGMP:ATP) | ATP + DGMP ⇌ ADP + DGDP | cytosol | 2.7.4.8 | WP_066432464.1 | -
Nucleoside-diphosphate kinase (ATP:dGDP) | ATP + DGDP ⇌ ADP + DGTP | cytosol | 2.7.4.6 | WP_066432708.1 | -
Nucleoside triphosphate pyrophosphorylase (dgtp) | DGTP + H2O → DGMP + H+ + Diphosphate | cytosol | 3.6.1.19 | WP_066436849.1 | -
5'-nucleotidase (dGMP) | DGMP + H2O → Deoxyguanosine + Phosphate | cytosol | 3.1.3.89 | WP_066432076.1 | -
Nucleoside triphosphate tripolyhydrolase | DGTP + H2O → Deoxyguanosine + Inorganic triphosphate | cytosol | 3.1.5.1 | WP_066431681.1 | -
Ribonucleoside-diphosphate reductase (UDP) | Reduced thioredoxin + UDP → DUDP + H2O + Oxidized thioredoxin | cytosol | 1.17.4.1 | WP_066436077.1 or WP_066437458.1 or (WP_066431694.1 and WP_066431906.1) | -

Subsystem: Nucleotide Salvage Pathway